One subsystem of Path2Models BMID000000141837, a genome-scale metabolic model of Caldicellulosiruptor kronotskyensis (strain DSM 18902 / VKM B-2412 / 2002): 4 reactions and 3 genes.
The model assigns no subsystems; reactions are grouped by the KEGG pathway of their KEGG reaction, so a group may be only a fragment of its pathway. Arrows are two-way because the pipeline did not curate directions.

1. dTDP-4-dehydro-6-deoxy-D-glucose 3,5-epimerase, EC 5.1.3.13
   dTDP-4-dehydro-6-deoxy-L-mannose(2-) ⇌ dTDP-4-dehydro-6-deoxy-alpha-D-glucose  (intracellular)
   Genes: Calkro_1062 or MetaCyc_GI5C_1093_MONOMER

2. dTDPglucose 4,6-hydro-lyase, EC 4.2.1.46
   H2O + dTDP-4-dehydro-6-deoxy-alpha-D-glucose ⇌ dTDP-alpha-D-glucose  (intracellular)
   Genes: MetaCyc_GI5C_1092_MONOMER

3. dTTP:alpha-D-glucose-1-phosphate thymidylyltransferase, EC 2.7.7.24, 2.7.7.33
   H(+) + diphosphate(3-) + dTDP-alpha-D-glucose ⇌ H(+) + dTTP(3-) + alpha-D-glucose 1-phosphate(2-)  (intracellular)

4. dTDP-6-deoxy-L-talose:NADP+ 4-oxidoreductase, EC 1.1.1.133, 1.1.1.134
   H(+) + dTDP-4-dehydro-6-deoxy-L-mannose(2-) + NADPH ⇌ NADP(+) + dTDP-6-deoxy-beta-L-mannose  (intracellular)

Subsystem: Polyketide sugar unit biosynthesis